Propanoate degradation in Marinobacter adhaerens

Class: Organic acid metabolism. Proteins placed by automatic annotation (unreviewed entries).

Member: aconitate hydratase (EC 4.2.1.3); 2-methylisocitrate dehydratase (EC 4.2.1.99). Genes: acnB (HLV39_08575, A0A851HX55)
  citrate = D-threo-isocitrate [RHEA:10336]
  (2S,3R)-3-hydroxybutane-1,2,3-tricarboxylate = 2-methyl-cis-aconitate + H2O [RHEA:17941]
Member: methylisocitrate lyase (EC 4.1.3.30). Genes: prpB (HLV39_07810, A0A851HNM0)
  (2S,3R)-3-hydroxybutane-1,2,3-tricarboxylate = pyruvate + succinate [RHEA:16809]
Member: 2-methylcitrate dehydratase (EC 4.2.1.79). Genes: prpD (HLV39_07785, A0A851HPK2)
  (2S,3S)-2-methylcitrate = 2-methyl-cis-aconitate + H2O [RHEA:17725]
